# Nicotinate and nicotinamide metabolism - Stenotrophomonas cyclobalanopsidis
KEGG pathway scyc00760
Organism: Stenotrophomonas cyclobalanopsidis (Prokaryotes > Bacteria > other Gammaproteobacteria > Stenotrophomonas)
Genes are placed on KEGG's reference pathway by orthology. The organism may not use every step.
Only part of this genome's gene assignments is listed here.
Class: Metabolism > Metabolism of cofactors and vitamins

## Reactions
Quinolinate => Nicotinate D-ribonucleotide. Nicotinate D-ribonucleotide + Diphosphate + CO2 <=> Quinolinate + 5-Phospho-alpha-D-ribose 1-diphosphate (R03348, EC 2.4.2.19). Catalysed by nicotinate-nucleotide pyrophosphorylase (carboxylating): nadC (AB1723_02985).
Nicotinate D-ribonucleotide <=> Deamino-NAD+. ATP + Nicotinate D-ribonucleotide <=> Diphosphate + Deamino-NAD+ (R03005, EC 2.7.7.18). Catalysed by nicotinate-nucleotide adenylyltransferase: nadD (AB1723_09190).
Succinate semialdehyde => Succinate. Succinate semialdehyde + NAD+ + H2O <=> Succinate + NADH + H+ (R00713, EC 1.2.1.16). Catalysed by succinate-semialdehyde dehydrogenase / glutarate-semialdehyde dehydrogenase: AB1723_17555.
Succinate semialdehyde => Succinate. Succinate semialdehyde + NADP+ + H2O <=> Succinate + NADPH + H+ (R00714, EC 1.2.1.16, 1.2.1.79). Catalysed by succinate-semialdehyde dehydrogenase / glutarate-semialdehyde dehydrogenase: AB1723_17555.
Nicotinate D-ribonucleotide <=> Nicotinate. Nicotinate D-ribonucleotide + Diphosphate + ADP + Orthophosphate <=> Nicotinate + 5-Phospho-alpha-D-ribose 1-diphosphate + ATP + H2O + H+ (R01724, EC 6.3.4.21). Catalysed by nicotinate phosphoribosyltransferase: pncB (AB1723_18325).
Nicotinate D-ribonucleotide => Nicotinate D-ribonucleoside. Nicotinate D-ribonucleotide + H2O <=> Nicotinate D-ribonucleoside + Orthophosphate (R03346, EC 3.1.3.5). Catalysed by 5'/3'-nucleotidase: surE (AB1723_03430).
Deamino-NAD+ => Nicotinate D-ribonucleotide. Deamino-NAD+ + H2O <=> AMP + Nicotinate D-ribonucleotide (R03004, EC 3.6.1.22, 3.6.1.9). Catalysed by NAD+ diphosphatase: nudC (AB1723_13285); nucleoside triphosphate diphosphatase: mazG (AB1723_10150).
Nicotinamide => Nicotinate. Nicotinamide + H2O <=> Nicotinate + Ammonia (R01268, EC 3.5.1.19). Catalysed by nicotinamidase/pyrazinamidase: pncA (AB1723_16530).
NAD+ => Nicotinamide D-ribonucleotide. NAD+ + H2O <=> AMP + Nicotinamide D-ribonucleotide (R00103, EC 3.6.1.22, 3.6.1.9). Catalysed by NAD+ diphosphatase: nudC; nucleoside triphosphate diphosphatase: mazG.
Nicotinamide D-ribonucleotide <=> NAD+. ATP + Nicotinamide D-ribonucleotide <=> Diphosphate + NAD+ (R00137, EC 2.7.7.18). Catalysed by nicotinate-nucleotide adenylyltransferase: nadD.
Nicotinamide D-ribonucleotide <=> Nicotinamide. Nicotinamide D-ribonucleotide + Diphosphate <=> Nicotinamide + 5-Phospho-alpha-D-ribose 1-diphosphate (R01271, EC 2.4.2.12). Catalysed by nicotinamide phosphoribosyltransferase: AB1723_16540.
Nicotinamide D-ribonucleotide => Nicotinamide-beta-riboside. Nicotinamide D-ribonucleotide + H2O <=> Nicotinamide-beta-riboside + Orthophosphate (R02323, EC 3.1.3.5). Catalysed by 5'/3'-nucleotidase: surE.
